Pathway: Taurine and hypotaurine metabolism - Brettanomyces bruxellensis
KEGG pathway bbrx00430
Organism: Brettanomyces bruxellensis (Eukaryotes > Fungi > Ascomycetes > Pichiomycetes)
The steps and any description are KEGG's general ones. This genome's genes are matched to them by orthology.
Class: Metabolism > Metabolism of other amino acids

## Reactions
* L-Cysteine => 3-Sulfino-L-alanine. L-Cysteine + Oxygen <=> 3-Sulfino-L-alanine (R00893, EC 1.13.11.20). Catalysed by cysteine dioxygenase: BRETT_001995.
* L-Cysteate => Taurine. L-Cysteate <=> Taurine + CO2 (R01682, EC 4.1.1.15). Catalysed by glutamate decarboxylase: BRETT_005282, BRETT_000628.
* L-Glutamate => 2-Oxoglutarate. L-Glutamate + NAD+ + H2O <=> 2-Oxoglutarate + Ammonia + NADH + H+ (R00243, EC 1.4.1.2). Catalysed by glutamate dehydrogenase: BRETT_001805.
* 3-Sulfino-L-alanine => Hypotaurine. 3-Sulfino-L-alanine <=> Hypotaurine + CO2 (R02466, EC 4.1.1.15). Catalysed by glutamate decarboxylase: BRETT_005282, BRETT_000628.
